Organism: Oryza sativa Kitaake
Source: MapMan bin assignment (PLAZA 5.0)

Genes assigned to this bin (1):
- OsKitaake01g401600

MapMan bin: RNA biosynthesis > organelle machinery > RNA polymerase activities > plastid-encoded RNA polymerase (PEP) complex > essential co-factor components > component PAP6/FLN1
Identifier: 15.6.1.2.2.6
Parent bin: RNA biosynthesis > organelle machinery > RNA polymerase activities > plastid-encoded RNA polymerase (PEP) complex > essential co-factor components
